# Biotin metabolism - Robbsia andropogonis
KEGG pathway rand00780
Organism: Robbsia andropogonis (Prokaryotes > Bacteria > Betaproteobacteria > Robbsia)
Genes are placed on KEGG's reference pathway by orthology. The organism may not use every step.
Only part of this genome's gene assignments is listed here.
Class: Metabolism > Metabolism of cofactors and vitamins

Biotin (vitamin H or vitamin B7) is the essential cofactor of biotin-dependent carboxylases, such as pyruvate carboxylase and acetyl-CoA carboxylase. Mammals cannot synthesize biotin, while in bacteria, fungi, and plants it is synthesized from pimelate thioester through different pathways. In E. coli and many organisms, pimelate thioester is derived from malonyl-ACP. The pathway starts with the methylation to malonyl-ACP methyl ester, followed by the fatty acid chain elongation cycle to form pimeloyl-ACP methyl ester, which is then demethylated to form pimeloyl-ACP. Pimeloyl-ACP is converted to biotin through the final four steps in the biotin bicyclic ring assembly, which are conserved among biotin-producing organisms. In B. subtilis, biotin is derived from pimeloyl-ACP formed by oxidative cleavage of long-chain acyl-ACPs. Some bacteria synthesize biotin from pimeloyl-CoA derived from pimelate. Biotin is covalently attached to biotin-dependent carboxylase by biotin protein ligase, also known as holocarboxylase synthase in mammals, to form an active holocarboxylase. After degradation of the biotinylated carboxylase into biocytin, it is further degraded by biotinidase to release free biotin, which is recycled in holocarboxylase synthesis. Biotin is catabolized by beta-oxidation of the valeric acid side chain or oxidation of sulfur in the heterocyclic ring.

Biotin biosynthesis, pimeloyl-ACP/CoA => biotin (module M00123, complete in this genome)
(1) Pimeloyl-[acyl-carrier protein] => 8-Amino-7-oxononanoate. Pimeloyl-[acyl-carrier protein] + L-Alanine <=> 8-Amino-7-oxononanoate + Acyl-carrier protein + CO2 (R10124, EC 2.3.1.47). Catalysed by 8-amino-7-oxononanoate synthase: bioF (ACQUFY_21340).
(2) New starting compound: Pimeloyl-CoA => 8-Amino-7-oxononanoate. Pimeloyl-CoA + L-Alanine <=> 8-Amino-7-oxononanoate + CoA + CO2 (R03210, EC 2.3.1.47). Catalysed by 8-amino-7-oxononanoate synthase: bioF.
(3) 8-Amino-7-oxononanoate => 7,8-Diaminononanoate. Reaction R03231.
(4) 7,8-Diaminononanoate => Dethiobiotin. ATP + 7,8-Diaminononanoate + CO2 <=> ADP + Orthophosphate + Dethiobiotin (R03182, EC 6.3.3.3). Catalysed by dethiobiotin synthetase: bioD (ACQUFY_21350).
(5) Dethiobiotin => Biotin. Dethiobiotin + Sulfur donor + 2 S-Adenosyl-L-methionine + 2 e- + 2 H+ <=> Biotin + 2 L-Methionine + 2 5'-Deoxyadenosine (R01078, EC 2.8.1.6). Catalysed by biotin synthase: bioB (ACQUFY_21330).

Pimeloyl-ACP biosynthesis, BioC-BioH pathway, malonyl-ACP => pimeloyl-ACP (module M00572, partly present)
(1) Malonyl-[acyl-carrier protein] => Malonyl-[acp] methyl ester. S-Adenosyl-L-methionine + Malonyl-[acyl-carrier protein] <=> S-Adenosyl-L-homocysteine + Malonyl-[acp] methyl ester (R09543, EC 2.1.1.197). Catalysed by malonyl-CoA O-methyltransferase: ACQUFY_15680.
(2) Malonyl-[acp] methyl ester => 3-Ketoglutaryl-[acp] methyl ester. Malonyl-[acp] methyl ester + Malonyl-[acyl-carrier protein] <=> 3-Ketoglutaryl-[acp] methyl ester + CO2 + Acyl-carrier protein (R10115, EC 2.3.1.179). Catalysed by 3-oxoacyl-[acyl-carrier-protein] synthase II: fabF (ACQUFY_12480).
(3) 3-Ketoglutaryl-[acp] methyl ester => 3-Hydroxyglutaryl-[acp] methyl ester. Reaction R10116.
(4) 3-Hydroxyglutaryl-[acp] methyl ester => Enoylglutaryl-[acp] methyl ester. Reaction R10117.
(5) Enoylglutaryl-[acp] methyl ester => Glutaryl-[acp] methyl ester. Enoylglutaryl-[acp] methyl ester + NADPH + H+ <=> Glutaryl-[acp] methyl ester + NADP+ (R10118, EC 1.3.1.10). Catalysed by enoyl-[acyl-carrier protein] reductase I: fabI (ACQUFY_07505).
(6) Glutaryl-[acp] methyl ester => 3-Ketopimeloyl-[acp] methyl ester. Glutaryl-[acp] methyl ester + Malonyl-[acyl-carrier protein] <=> 3-Ketopimeloyl-[acp] methyl ester + CO2 + Acyl-carrier protein (R10119, EC 2.3.1.179). Catalysed by 3-oxoacyl-[acyl-carrier-protein] synthase II: fabF.
(7) 3-Ketopimeloyl-[acp] methyl ester => 3-Hydroxypimeloyl-[acp] methyl ester. Reaction R10120.
(8) 3-Hydroxypimeloyl-[acp] methyl ester => Enoylpimeloyl-[acp] methyl ester. Reaction R10121.
(9) Enoylpimeloyl-[acp] methyl ester => Pimeloyl-[acyl-carrier protein] methyl ester. Enoylpimeloyl-[acp] methyl ester + NADPH + H+ <=> Pimeloyl-[acyl-carrier protein] methyl ester + NADP+ (R10122, EC 1.3.1.10). Catalysed by enoyl-[acyl-carrier protein] reductase I: fabI.
(10) Pimeloyl-[acyl-carrier protein] methyl ester => Pimeloyl-[acyl-carrier protein]. Reaction R09725.

Further reactions
8-Amino-7-(carboxyamino)nonanoate => Dethiobiotin. 8-Amino-7-(carboxyamino)nonanoate + ATP <=> Dethiobiotin + ADP + Orthophosphate (R12934, EC 6.3.3.3). Catalysed by dethiobiotin synthetase: bioD.

Modules complete in this genome
Biotin biosynthesis, pimeloyl-ACP/CoA => biotin (M00123)
